Carbon fixation in photosynthetic organisms - Burkholderia arboris
KEGG pathway bari00710
Organism: Burkholderia arboris (Prokaryotes > Bacteria > Betaproteobacteria > Burkholderia)
Genes are placed on KEGG's reference pathway by orthology. The organism may not use every step.
Class: Metabolism > Energy metabolism

CAM (Crassulacean acid metabolism), dark (module M00168, complete in this genome)
1) Phosphoenolpyruvate + CO2 => Oxaloacetate. Orthophosphate + Oxaloacetate <=> H2O + Phosphoenolpyruvate + CO2 (R00345, EC 4.1.1.31). Catalysed by phosphoenolpyruvate carboxylase: ppc (NLX30_14290).
2) Oxaloacetate => (S)-Malate. (S)-Malate + NAD+ <=> Oxaloacetate + NADH + H+ (R00342, EC 1.1.1.37). Catalysed by malate dehydrogenase: NLX30_33620.

Reductive pentose phosphate cycle (Calvin cycle) (module M00165, partly present)
1) CO2 + D-Ribulose 1,5-bisphosphate => 3-Phospho-D-glycerate. Reaction R00024. No gene is listed for this step.
2) 3-Phospho-D-glycerate => 3-Phospho-D-glyceroyl phosphate. ATP + 3-Phospho-D-glycerate <=> ADP + 3-Phospho-D-glyceroyl phosphate (R01512, EC 2.7.2.3). Catalysed by phosphoglycerate kinase: NLX30_15330.
3) 3-Phospho-D-glyceroyl phosphate => D-Glyceraldehyde 3-phosphate. D-Glyceraldehyde 3-phosphate + Orthophosphate + NAD+ <=> 3-Phospho-D-glyceroyl phosphate + NADH + H+ (R01061, EC 1.2.1.12). Catalysed by glyceraldehyde 3-phosphate dehydrogenase (phosphorylating): gap (NLX30_03045).
4) D-Glyceraldehyde 3-phosphate <=> Glycerone phosphate (R01015, EC 5.3.1.1). Catalysed by triosephosphate isomerase (TIM): tpiA (NLX30_13210).
5) D-Glyceraldehyde 3-phosphate + Glycerone phosphate => D-Fructose 1,6-bisphosphate. D-Fructose 1,6-bisphosphate <=> Glycerone phosphate + D-Glyceraldehyde 3-phosphate (R01068, EC 4.1.2.13). Catalysed by fructose-bisphosphate aldolase, class II: fba (NLX30_15320).
6) D-Fructose 1,6-bisphosphate => D-Fructose 6-phosphate. D-Fructose 1,6-bisphosphate + H2O <=> D-Fructose 6-phosphate + Orthophosphate (R00762, EC 3.1.3.11). Catalysed by fructose-1,6-bisphosphatase I: NLX30_05050.
7) D-Fructose 6-phosphate + D-Glyceraldehyde 3-phosphate <=> D-Erythrose 4-phosphate + D-Xylulose 5-phosphate (R01067, EC 2.2.1.1). Catalysed by transketolase: tkt (NLX30_03040), tkt (NLX30_29025).
8) D-Erythrose 4-phosphate + Glycerone phosphate => Sedoheptulose 1,7-bisphosphate. Sedoheptulose 1,7-bisphosphate <=> Glycerone phosphate + D-Erythrose 4-phosphate (R01829, EC 4.1.2.13). Catalysed by fructose-bisphosphate aldolase, class II: fba.
9) From the product of step 7: D-Erythrose 4-phosphate + D-Fructose 6-phosphate => Sedoheptulose 7-phosphate + D-Glyceraldehyde 3-phosphate. Sedoheptulose 7-phosphate + D-Glyceraldehyde 3-phosphate <=> D-Erythrose 4-phosphate + D-Fructose 6-phosphate (R08575, EC 2.2.1.2). Catalysed by transaldolase: tal (NLX30_13640).
10) From the product of step 8: Sedoheptulose 1,7-bisphosphate => Sedoheptulose 7-phosphate. Reaction R01845. No gene is listed for this step.
11) Sedoheptulose 7-phosphate + D-Glyceraldehyde 3-phosphate <=> D-Ribose 5-phosphate + D-Xylulose 5-phosphate (R01641, EC 2.2.1.1). Catalysed by transketolase: tkt.
12) D-Ribose 5-phosphate <=> D-Ribulose 5-phosphate (R01056, EC 5.3.1.6). Catalysed by ribose 5-phosphate isomerase A: rpiA (NLX30_08315).
13) From the product of step 11: D-Xylulose 5-phosphate => D-Ribulose 5-phosphate. D-Ribulose 5-phosphate <=> D-Xylulose 5-phosphate (R01529, EC 5.1.3.1). Catalysed by ribulose-phosphate 3-epimerase: rpe (NLX30_02515).
14) D-Ribulose 5-phosphate => D-Ribulose 1,5-bisphosphate. Reaction R01523. No gene is listed for this step.

Further reactions
- (S)-Malate <=> Pyruvate + CO2. (S)-Malate + NADP+ <=> Pyruvate + CO2 + NADPH + H+ (R00216, EC 1.1.1.40). Catalysed by malate dehydrogenase (oxaloacetate-decarboxylating)(NADP+): NLX30_01375, NLX30_03005, NLX30_20330.

Modules complete in this genome
- CAM (Crassulacean acid metabolism), dark (M00168)
